7,8-dihydroneopterin triphosphate biosynthesis in Streptomyces lonarensis

Class: Cofactor biosynthesis. Proteins placed by automatic annotation (unreviewed entries).

Sub-pathway: 7,8-dihydroneopterin triphosphate from GTP
Step 1 of 1: GTP cyclohydrolase I (EC 3.5.4.16). Genes: folE (HCN56_02200, A0A7X6CXJ2)
  GTP + H2O = 7,8-dihydroneopterin 3'-triphosphate + formate + H(+) [RHEA:17473]
